Pathway: Monobactam biosynthesis - Streptomyces hundungensis
KEGG pathway shun00261
Organism: Streptomyces hundungensis (Prokaryotes > Bacteria > Actinomycetota > Streptomyces)
Projected from a reference pathway through KEGG orthologs, so not all of it need apply to this organism.
Class: Metabolism > Biosynthesis of other secondary metabolites

Monobactams are beta-lactam antibiotics containing a monocyclic beta-lactam nucleus, which is structurally different from penicillin and cephalosporin core structures with another fused ring. This diagram shows biosynthesis of nocardicin A, a naturally occurring monobactam, via the pentapeptide formed by condensation of L-4-hydroxyphenylglycine (L-pHPG), L-arginine and L-serine. Other naturally occurring monobactams are also shown but the biosynthetic pathway is not yet fully characterized. Sulfazecin and other 3-aminomonobactamic acid derivatives are derived from serine or threonine, and tabtoxinine-beta-lactam is a phytotoxin. Aztreonam, a synthetic monobactam originally isolated as SQ 26,180 from Chromobacterium violaceum, is the first clinically used monobactam.

Reactions:
  L-4-Hydroxyphenylglycine + L-Arginine + L-Serine => Nocardicin G. 5 ATP + 3 L-4-Hydroxyphenylglycine + L-Arginine + L-Serine + H2O <=> 5 AMP + 5 Diphosphate + Nocardicin G + L-4-Hydroxyphenylglycyl-L-arginine (R10880). Catalysed by MbtH protein: ybdZ_2 (DWB77_07342).
  L-Aspartate => 4-Phospho-L-aspartate. ATP + L-Aspartate <=> ADP + 4-Phospho-L-aspartate (R00480, EC 2.7.2.4). Catalysed by aspartate kinase: ask (DWB77_04172).
  Sulfate => Adenylyl sulfate. ATP + Sulfate <=> Diphosphate + Adenylyl sulfate (R00529, EC 2.7.7.4). Catalysed by sulfate adenylyltransferase subunit 1: cysNC (DWB77_01788); sulfate adenylyltransferase subunit 2: cysD (DWB77_01787).
  Pyruvate + L-Aspartate 4-semialdehyde => (2S,4S)-4-Hydroxy-2,3,4,5-tetrahydrodipicolinate. L-Aspartate 4-semialdehyde + Pyruvate <=> (2S,4S)-4-Hydroxy-2,3,4,5-tetrahydrodipicolinate + H2O (R10147, EC 4.3.3.7). Catalysed by 4-hydroxy-tetrahydrodipicolinate synthase: dapA_1 (DWB77_02172), dapA_2 (DWB77_05831), DWB77_07136.
  (2S,4S)-4-Hydroxy-2,3,4,5-tetrahydrodipicolinate => 2,3,4,5-Tetrahydrodipicolinate. 2,3,4,5-Tetrahydrodipicolinate + NAD+ + H2O <=> (2S,4S)-4-Hydroxy-2,3,4,5-tetrahydrodipicolinate + NADH + H+ (R04198, EC 1.17.1.8). Catalysed by 4-hydroxy-tetrahydrodipicolinate reductase: dapB (DWB77_02176).
  (2S,4S)-4-Hydroxy-2,3,4,5-tetrahydrodipicolinate => 2,3,4,5-Tetrahydrodipicolinate. 2,3,4,5-Tetrahydrodipicolinate + NADP+ + H2O <=> (2S,4S)-4-Hydroxy-2,3,4,5-tetrahydrodipicolinate + NADPH + H+ (R04199, EC 1.17.1.8). Catalysed by 4-hydroxy-tetrahydrodipicolinate reductase: dapB.

Other genes on the map:
  asd_1 (DWB77_04173): Aspartate-semialdehyde dehydrogenase [K00133; EC 1.2.1.11]
  asd_2 (DWB77_05050): Aspartate-semialdehyde dehydrogenase [K00133; EC 1.2.1.11]
